A KEGG organism pathway
Organism: Nitrosomonas domestica wSCUT-1
Projected from a reference pathway through KEGG orthologs, so not all of it need apply to this organism.
Only part of this genome's gene assignments is listed here.

## Genes
- atpA (RBH92_00745): F-type H+/Na+-transporting ATPase subunit alpha [K02111; EC 7.1.2.2, 7.2.2.1]

This pathway is Photosynthesis - Nitrosomonas domestica wSCUT-1.
KEGG pathway ndm00195
Class: Metabolism > Energy metabolism

## Modules complete in this genome
- F-type ATPase, prokaryotes and chloroplasts (M00157)
